A KEGG organism pathway
Organism: Roseiflexus castenholzii (Prokaryotes > Bacteria > Chloroflexota > Roseiflexus)
The steps and any description are KEGG's general ones. This genome's genes are matched to them by orthology.

Reaction sequence 1 (genes listed for only part of it)
Step 1: D-Glucose 1-phosphate => UDP-glucose. Reaction R00289. No gene is listed for this step.
Step 2: UDP-glucose => Amylose. UDP-glucose + Amylose <=> UDP + Amylose (R00292, EC 2.4.1.11). Catalysed by glycogen synthase: Rcas_1259, Rcas_1488, Rcas_2261, Rcas_3648, Rcas_3892.
Step 3: From the substrate of step 1: D-Glucose 1-phosphate => ADP-glucose. ATP + D-Glucose 1-phosphate <=> Diphosphate + ADP-glucose (R00948, EC 2.7.7.27). Catalysed by glucose-1-phosphate adenylyltransferase: Rcas_0946, Rcas_0947.
Step 4: ADP-glucose => Amylose. ADP-glucose + Amylose <=> ADP + Amylose (R02421, EC 2.4.1.21). Catalysed by starch synthase: Rcas_2787.
Step 5: Amylose <=> Starch (R02110, EC 2.4.1.18). Catalysed by 1,4-alpha-glucan branching enzyme: Rcas_1501.

Reaction sequence 2
Step 1: Starch => D-Glucose 1-phosphate. Starch + Orthophosphate <=> Amylose + D-Glucose 1-phosphate (R02111, EC 2.4.1.1). Catalysed by glycogen phosphorylase: Rcas_0897; 4-alpha-glucanotransferase: Rcas_2645, Rcas_2968.
Step 2: D-Glucose 1-phosphate <=> D-Glucose 6-phosphate (R08639, EC 5.4.2.2). Catalysed by phosphomannomutase / phosphoglucomutase: Rcas_2720.

Further reactions
* Starch => Maltodextrin. Starch + n H2O <=> (n+1) Maltodextrin (R11261, EC 3.2.1.68). Catalysed by isoamylase: Rcas_1247.
* D-Glucose 1-phosphate => CDP-glucose. CTP + D-Glucose 1-phosphate <=> Diphosphate + CDP-glucose (R00956, EC 2.7.7.33). Catalysed by glucose-1-phosphate cytidylyltransferase: Rcas_3094.
* D-Glucose => D-Glucose 6-phosphate. ATP + D-Glucose <=> ADP + D-Glucose 6-phosphate (R00299, EC 2.7.1.2). Catalysed by glucokinase: Rcas_2390, Rcas_2754, Rcas_2897.
* D-Glucose 6-phosphate <=> D-Fructose 6-phosphate (R00771, EC 5.3.1.9). Catalysed by glucose-6-phosphate isomerase: Rcas_0710.
* alpha-Maltose 1-phosphate => Amylose. alpha-Maltose 1-phosphate + Amylose(n) <=> Orthophosphate + Amylose(n+2) (R09994, EC 2.4.99.16). Catalysed by starch synthase (maltosyl-transferring): Rcas_0393.
* Cellobiose => D-Glucose. Cellobiose + H2O <=> 2 D-Glucose (R00306, EC 3.2.1.21). Catalysed by beta-glucosidase: Rcas_0919; beta-glucosidase: Rcas_0521, Rcas_1932.
* 6-Phospho-beta-D-glucosyl-(1,4)-D-glucose => D-Glucose 6-phosphate + D-Glucose. 6-Phospho-beta-D-glucosyl-(1,4)-D-glucose + H2O <=> D-Glucose + D-Glucose 6-phosphate (R00839, EC 3.2.1.86). Catalysed by 6-phospho-beta-glucosidase: Rcas_1385.
* Cellulose => Cellodextrin. Cellulose + H2O <=> Cellulose + Cellodextrin (R11307, EC 3.2.1.4). Catalysed by endoglucanase: Rcas_0182.
* Cellodextrin => Cellobiose + D-Glucose. Cellodextrin + (n-2) H2O <=> (n-2) D-Glucose + Cellobiose (R02887, EC 3.2.1.21). Catalysed by beta-glucosidase: Rcas_0919; beta-glucosidase: Rcas_0521, Rcas_1932.
* Cellodextrin <=> Cellobiose (R11308, EC 3.2.1.4). Catalysed by endoglucanase: Rcas_0182.
* Starch => D-Glucose. Starch + H2O <=> D-Glucose + Starch (R01790, EC 3.2.1.3). Catalysed by glucoamylase: Rcas_2590.
* Starch <=> Dextrin + Maltose (R02112, EC 3.2.1.1, 3.2.1.133). Catalysed by alpha-amylase: Rcas_4246; cyclomaltodextrinase / maltogenic alpha-amylase / neopullulanase: Rcas_1998.
* Maltose => D-Glucose. Maltose + H2O <=> 2 D-Glucose (R00028, EC 3.2.1.20). Catalysed by alpha-glucosidase: Rcas_3863, Rcas_4167.
* Maltose => D-Glucose + Amylose. Amylose + n D-Glucose <=> n Maltose (R05196, EC 2.4.1.25). Catalysed by 4-alpha-glucanotransferase: Rcas_2645, Rcas_2968.
* Dextrin => D-Glucose. Dextrin + H2O <=> D-Glucose + Dextrin (R01791, EC 3.2.1.3). Catalysed by glucoamylase: Rcas_2590.
* Cyclomaltodextrin => Maltodextrin. Cyclomaltodextrin + H2O <=> Maltodextrin (R03122, EC 3.2.1.54). Catalysed by cyclomaltodextrinase / maltogenic alpha-amylase / neopullulanase: Rcas_1998.
* Maltodextrin => Maltose. Maltodextrin + H2O <=> Maltose (R11262, EC 3.2.1.1, 3.2.1.133). Catalysed by alpha-amylase: Rcas_4246; cyclomaltodextrinase / maltogenic alpha-amylase / neopullulanase: Rcas_1998.
* Sucrose => D-Glucose + D-Fructose. Sucrose + H2O <=> D-Fructose + D-Glucose (R00801, EC 3.2.1.20). Catalysed by alpha-glucosidase: Rcas_3863, Rcas_4167.
* D-Fructose => D-Fructose 6-phosphate. ATP + D-Fructose <=> ADP + D-Fructose 6-phosphate (R00760, EC 2.7.1.4). Catalysed by fructokinase: Rcas_4404.
* beta-D-Glucoside => D-Glucose. beta-D-Glucoside + H2O <=> D-Glucose + ROH (R03527, EC 3.2.1.21). Catalysed by beta-glucosidase: Rcas_0919; beta-glucosidase: Rcas_0521, Rcas_1932.

Name of this pathway: Starch and sucrose metabolism - Roseiflexus castenholzii
KEGG pathway rca00500
Class: Metabolism > Carbohydrate metabolism

Modules complete in this genome
* Glycogen biosynthesis, glucose-1P => glycogen/starch (M00854)
